A KEGG organism pathway
Organism: Chitinophaga horti (Prokaryotes > Bacteria > Bacteroidota > Chitinophaga)
Genes are placed on KEGG's reference pathway by orthology. The organism may not use every step.
Only part of this genome's gene assignments is listed here.

## Reactions
- Digalactosylceramide => Galactosylceramide. Digalactosylceramide + H2O <=> Galactosylceramide + D-Galactose (R04019, EC 3.2.1.22). Catalysed by alpha-galactosidase: MKQ68_02955, MKQ68_07010.
- Lactosylceramide => Glucosylceramide. Lactosylceramide + H2O <=> Glucosylceramide + D-Galactose (R03355, EC 3.2.1.23). Catalysed by beta-galactosidase: MKQ68_10615, MKQ68_12570, MKQ68_20185.
- Gangliotriaosylceramide-II3 sulfate => Lactosylceramide sulfate. Gangliotriaosylceramide-II3 sulfate + H2O <=> Lactosylceramide sulfate + N-Acetyl-D-galactosamine (R12963, EC 3.2.1.52). Catalysed by hexosaminidase: MKQ68_02270, MKQ68_16090, MKQ68_17490.
- GM4 => Galactosylceramide. Galactosylceramide + N-Acetylneuraminate <=> GM4 + H2O (R04018, EC 3.2.1.18). Catalysed by sialidase-1: MKQ68_09950, MKQ68_09955.
- Globoside => alpha-D-Galactosyl-(1->4)-beta-D-galactosyl-(1->4)-beta-D-glucosyl-(1<->1)-ceramide. alpha-D-Galactosyl-(1->4)-beta-D-galactosyl-(1->4)-beta-D-glucosyl-(1<->1)-ceramide + N-Acetyl-D-galactosamine <=> Globoside + H2O (R04184, EC 3.2.1.52). Catalysed by hexosaminidase: MKQ68_02270, MKQ68_16090, MKQ68_17490.
- alpha-D-Galactosyl-(1->4)-beta-D-galactosyl-(1->4)-beta-D-glucosyl-(1<->1)-ceramide => Lactosylceramide. alpha-D-Galactosyl-(1->4)-beta-D-galactosyl-(1->4)-beta-D-glucosyl-(1<->1)-ceramide + H2O <=> D-Galactose + Lactosylceramide (R03618, EC 3.2.1.22). Catalysed by alpha-galactosidase: MKQ68_02955, MKQ68_07010.
- N-Acetyl-D-galactosaminyl-(N-acetylneuraminyl)-D-galactosyl-D-glucosylceramide => GM3. N-Acetyl-D-galactosaminyl-(N-acetylneuraminyl)-D-galactosyl-D-glucosylceramide + H2O <=> GM3 + N-Acetyl-D-galactosamine (R04586, EC 3.2.1.52). Catalysed by hexosaminidase: MKQ68_02270, MKQ68_16090, MKQ68_17490.
- GM3 => Lactosylceramide. Lactosylceramide + N-Acetylneuraminate <=> GM3 + H2O (R03491, EC 3.2.1.18). Catalysed by sialidase-1: MKQ68_09950, MKQ68_09955.
- GA2 => Lactosylceramide. GA2 + H2O <=> Lactosylceramide + N-Acetyl-D-galactosamine (R03492, EC 3.2.1.52). Catalysed by hexosaminidase: MKQ68_02270, MKQ68_16090, MKQ68_17490.

This pathway is Sphingolipid metabolism - Chitinophaga horti.
KEGG pathway chor00600
Class: Metabolism > Lipid metabolism
